Organism: Pomatostomus ruficeps. Proteins placed by automatic annotation (unreviewed entries).

Sub-pathway: L-glutamate 5-semialdehyde from L-glutamate
Step 2 of 2: glutamate-5-semialdehyde dehydrogenase (EC 1.2.1.41); glutamate 5-kinase (EC 2.7.2.11). Genes: Aldh18a1 (POSRUF_R13368, A0A7L2T6J9)
  L-glutamate 5-semialdehyde + phosphate + NADP(+) = L-glutamyl 5-phosphate + NADPH + H(+) [RHEA:19541]
  L-glutamate + ATP = L-glutamyl 5-phosphate + ADP [RHEA:14877]

Sub-pathway: L-glutamate 5-semialdehyde from L-ornithine
Step 1 of 1: ornithine aminotransferase (EC 2.6.1.13). Genes: Oat (POSRUF_R03968, A0A7L2T7Z8)
  a 2-oxocarboxylate + L-ornithine = L-glutamate 5-semialdehyde + an L-alpha-amino acid [RHEA:13877]
  L-ornithine + 2-oxoglutarate = L-glutamate 5-semialdehyde + L-glutamate [RHEA:25160]

Sub-pathway: L-proline from L-glutamate 5-semialdehyde
Step 1 of 1: pyrroline-5-carboxylate reductase (EC 1.5.1.2). Genes: Pycr2 (POSRUF_R08368, A0A7L2TGQ8)
  L-proline + NAD(+) = (S)-1-pyrroline-5-carboxylate + NADH + 2 H(+) [RHEA:14105]
  L-proline + NADP(+) = (S)-1-pyrroline-5-carboxylate + NADPH + 2 H(+) [RHEA:14109]

Pathway: L-proline biosynthesis (amino-acid biosynthesis) in Pomatostomus ruficeps.
